# Cell wall organisation > lignin > monolignol biosynthesis > caffeic acid O-methyltransferase (COMT)

Organism: Trochodendron aralioides
Source: MapMan bin assignment (PLAZA 5.0)

Genes assigned to this bin (6):
TAR375G0759, TAR376G0178, TAR376G0341, TAR376G1151, TAR623G0296, TAR629G1130

Identifier: 21.6.1.7
Parent bin: Cell wall organisation > lignin > monolignol biosynthesis
